Organism: Xenopus tropicalis

Receptors in cell-cell communication lists:
- iqgap3: listed by ConnectomeDB2025; inferred from the human pair; PMID 27925208
- lrp1: listed by ConnectomeDB2025; inferred from the human pair; PMID 27925208

Ligand: hspa4